MapMan bin: Protein translocation > nucleus > nucleocytoplasmic transport > nuclear pore complex (NPC) > central subcomplex
Species: Anthoceros agrestis
Database: MapMan bin assignment (PLAZA 5.0)
Identifier: 23.5.1.1.6
Parent bin: Protein translocation > nucleus > nucleocytoplasmic transport > nuclear pore complex (NPC)
Child terms with annotated genes: Protein translocation > nucleus > nucleocytoplasmic transport > nuclear pore complex (NPC) > central subcomplex > nucleoporin (NUP98) (1); Protein translocation > nucleus > nucleocytoplasmic transport > nuclear pore complex (NPC) > central subcomplex > nucleoporin (NUP62) (1); Protein translocation > nucleus > nucleocytoplasmic transport > nuclear pore complex (NPC) > central subcomplex > nucleoporin (NUP58) (1); Protein translocation > nucleus > nucleocytoplasmic transport > nuclear pore complex (NPC) > central subcomplex > nucleoporin (NUP54) (1); Protein translocation > nucleus > nucleocytoplasmic transport > nuclear pore complex (NPC) > central subcomplex > nucleoporin (NUP35) (1)

Protein translocation > nucleus > nucleocytoplasmic transport > nuclear pore complex (NPC) > central subcomplex > nucleoporin (NUP98) (1):
AagrBONN_evm.TU.Sc2ySwM_340.72

Protein translocation > nucleus > nucleocytoplasmic transport > nuclear pore complex (NPC) > central subcomplex > nucleoporin (NUP62) (1):
- AagrBONN_evm.TU.Sc2ySwM_117.1077

Protein translocation > nucleus > nucleocytoplasmic transport > nuclear pore complex (NPC) > central subcomplex > nucleoporin (NUP58) (1):
AagrBONN_evm.TU.Sc2ySwM_117.4106

Protein translocation > nucleus > nucleocytoplasmic transport > nuclear pore complex (NPC) > central subcomplex > nucleoporin (NUP54) (1):
AagrBONN_evm.TU.Sc2ySwM_362.1552

Protein translocation > nucleus > nucleocytoplasmic transport > nuclear pore complex (NPC) > central subcomplex > nucleoporin (NUP35) (1):
- AagrBONN_evm.TU.Sc2ySwM_117.2493
